CTP biosynthesis via salvage pathway in Polysphondylium violaceum

Class: Pyrimidine metabolism. Proteins placed by automatic annotation (unreviewed entries).

Sub-pathway: CTP from cytidine
Step 1 of 3: uridine/cytidine kinase (EC 2.7.1.48). Genes: CYY_009259 (A0A8J4PNP9)
  uridine + ATP = UMP + ADP + H(+) [RHEA:16825]
  cytidine + ATP = CMP + ADP + H(+) [RHEA:24674]
Step 1 of 3: uridine/cytidine kinase (EC 2.7.1.48). Genes: CYY_008186 (A0A8J4PNA6)
  cytidine + ATP = CMP + ADP + H(+) [RHEA:24674]
  uridine + ATP = UMP + ADP + H(+) [RHEA:16825]
